S-adenosyl-L-methionine biosynthesis in Apteryx mantelli

Class: Amino-acid biosynthesis. Proteins placed by automatic annotation (unreviewed entries).

Sub-pathway: S-adenosyl-L-methionine from L-methionine
Step 1 of 1: methionine adenosyltransferase (EC 2.5.1.6). Genes: LOC106482502 (A0A8B7IBH5), MAT1A (A0A8B7JCR4)
  L-methionine + ATP + H2O = S-adenosyl-L-methionine + phosphate + diphosphate [RHEA:21080]
